A KEGG organism pathway
Organism: Stutzerimonas decontaminans (Prokaryotes > Bacteria > other Gammaproteobacteria > Stutzerimonas)
Derived from the reference map by orthology, which does not show that the pathway is active here.

Genes:
- UIB01_15795: zonular occludens toxin [K10954]

Name of this pathway: Vibrio cholerae infection - Stutzerimonas decontaminans
KEGG pathway pstu05110
Class: Human Diseases > Infectious disease: bacterial

Cholera toxin (CTX) is one of the main virulence factors of Vibrio cholerae. Once secreted, CTX B-chain (CTXB) binds to ganglioside GM1 on the surface of the host's cells. After binding takes place, the entire CTX complex is carried from plasma membrane (PM) to endoplasmic reticulum (ER). In the ER, the A-chain (CTXA) is recognized by protein disulfide isomerase (PDI), unfolded, and delivered to the membrane where the membrane-associated ER-oxidase, Ero1, oxidizes PDI to release the CTXA into the protein-conducting channel, Sec61. CTXA is then retro-translocated to the cytosol and induces water and electrolyte secretion by increasing cAMP levels via adenylate cyclase (AC) to exert toxicity. Other than CTX, Vibrio cholerae generates several toxins that are perilous to eukaryotic cells. Zonula occludens toxin (ZOT) causes tight junction disruption through protein kinase C-dependent actin polymerization. RTX toxin (RtxA) causes actin depolymerization by covalently cross-linking actin monomers into dimers, trimers, and higher multimers. Vibrio cholerae cytolysin (VCC) is an important pore-forming toxin. The assembly of VCC anion channels in cells cause vacuolization and lysis.
